# Cell division > DNA replication > telomere replication > telomere integrity maintenance complex > component TEN1

Organism: Chenopodium quinoa
Source: MapMan bin assignment (MapMan store resource 546)

Genes assigned to this bin (2):
- aur62015269-ra
- aur62018066-ra

Identifier: 13.1.5.2.2
Parent bin: Cell division > DNA replication > telomere replication > telomere integrity maintenance complex
